D-alanine biosynthesis in Achromobacter animicus

Class: Amino-acid biosynthesis. Proteins placed by automatic annotation (unreviewed entries).

Sub-pathway: D-alanine from L-alanine
Step 1 of 1: alanine racemase (EC 5.1.1.1). Genes: dadX (LMG26690_02646, A0A6S6ZX25)
  L-alanine = D-alanine [RHEA:20249]
